Organism: Clostridium collagenovorans DSM 3089. Proteins placed by automatic annotation (unreviewed entries).

Other members. Genes: SAMN02745196_02039 (A0A1M5X6S4)

Pathway: Fe-Mo cofactor biosynthesis (cofactor biosynthesis) in Clostridium collagenovorans DSM 3089.
